One subsystem of AGORA2 Ureibacillus thermosphaericus str Thermo BF, a genome-scale metabolic model of Ureibacillus thermosphaericus str Thermo BF, version 2.01: 26 reactions and 22 genes.

1. 1-Pyrroline-4-hydroxy-2-carboxylate aminohydrolase (decyclizing), EC 3.5.4.22
   1-Pyrroline-4-hydroxy-2-carboxylate + H2O + H+ ⇌ 2,5-Dioxopentanoate + Ammonium  (cytosol)
   Genes: g.24961.CDS.1422

2. 5-deoxyadenosine nuclosidase
   5-Deoxyadenosine + H2O → 5-deoxyribose + Adenine  (cytosol)

3. acetylglutamate kinase, EC 2.7.2.8
   N-acetyl-L-glutamate(2-) + ATP → N-acetyl-L-gamma-glutamyl phosphate(3-) + ADP  (cytosol)
   Genes: 1160707.3.335_19_1.peg

4. N-acetylornithine carbamoyltransferase, EC 2.1.3.9
   N(2)-acetyl-L-ornithine + Carbamoyl phosphate → N-Acetyl-L-citrulline + phosphate  (cytosol)
   Genes: 1160707.3.peg.406

5. acetylornithine transaminase, EC 2.6.1.11
   N(2)-acetyl-L-ornithine + 2-Oxoglutarate ⇌ 2-acetamido-5-oxopentanoate + L-glutamate  (cytosol)
   Genes: 1160707.3.334_7.peg

6. glutamate 5-kinase, EC 2.7.2.11
   ATP + L-glutamate → ADP + L-Glutamate 5-phosphate  (cytosol)
   Genes: 1160707.3.1052.peg

7. Glutamate-5-semialdehyde dehydrogenase, reversible, EC 1.2.1.41
   L-Glutamate 5-phosphate + H+ + NADPH ⇌ L-Glutamate 5-semialdehyde + NADP+ + phosphate  (cytosol)
   Genes: 1160707.3.1051.peg

8. amidase, EC 3.5.1.4
   4-Guanidinobutanamide + H2O → 4-Guanidinobutanoate + Ammonium  (cytosol)
   Genes: g.24961.CDS.699

9. amidase, EC 3.5.1.4
   H2O + 2-Phenylacetamide → Ammonium + phenylacetate  (cytosol)
   Genes: g.24961.CDS.699

10. amidase, EC 3.5.1.4
   Acetamide + H2O → Acetate + Ammonium  (cytosol)
   Genes: g.24961.CDS.699

11. amidase, EC 3.5.1.4
   Acrylamide + H2O → acrylate + Ammonium  (cytosol)
   Genes: g.24961.CDS.699

12. arginine decarboxylase, EC 4.1.1.19
   L-arginine + H+ → agmatinium(2+) + CO2  (cytosol)
   Genes: g.24961.CDS.2166 or g.24961.CDS.748

13. agmatinase, EC 3.5.3.11
   agmatinium(2+) + H2O → Putrescine + Urea  (cytosol)
   Genes: g.24961.CDS.285

14. L-Erythro-4-Hydroxyglutamate:2-Oxoglutarate Aminotransferase, EC 2.6.1.1
   2-Oxoglutarate + erythro-4-hydroxy-L-glutamate(1-) → 4-hydroxy-2-oxoglutarate(2-) + L-glutamate  (cytosol)
   Genes: g.24961.CDS.1428 or g.24961.CDS.7 or g.24961.CDS.353 or g.24961.CDS.409

15. gamma-glutamyl-gamma aminobutyric acid dehydrogenase, EC 1.2.1.-
   gamma-glutamyl-gamma-butyraldehyde + H2O + NADP+ ⇌ gamma-glutamyl-gamma aminobutyric acid + 2 H+ + NADPH  (cytosol)
   Genes: g.24961.CDS.911

16. Gamma-glutamyl-gamma aminobutyric acid dehydrogenase, NAD, EC 1.2.1.-
   gamma-glutamyl-gamma-butyraldehyde + H2O + NAD+ ⇌ gamma-glutamyl-gamma aminobutyric acid + 2 H+ + NADH  (cytosol)
   Genes: g.24961.CDS.911

17. methylthioadenosine nucleosidase, EC 3.2.2.16
   5-Methylthioadenosine + H2O → 5-Methylthio-D-ribose + Adenine  (cytosol)
   Genes: g.24961.CDS.1483 and g.24961.CDS.1483

18. ornithine cyclodeaminase, EC 4.3.1.12
   Ornithine → Ammonium + L-proline  (cytosol)
   Genes: 1160707.3.1340.peg

19. L-ProlineNADP+ 5-oxidoreductase, EC 1.5.1.2
   NADP+ + L-proline ⇌ 1-Pyrroline-5-carboxylate + 2 H+ + NADPH  (cytosol)
   Genes: 1160707.3.peg.1043

20. L-Proline,2-oxoglutarate:oxygen oxidoreductase (4-hydroxylating), EC 1.14.11.2
   2-Oxoglutarate + O2 + L-proline → trans-4-hydroxy-L-proline + CO2 + Succinate  (cytosol)
   Genes: g.24961.CDS.1409

21. Proline dehydrogenase (trans-4-Hydroxy-L-proline), EC 1.5.99.8
   trans-4-hydroxy-L-proline + FAD ⇌ L-1-Pyrroline-3-hydroxy-5-carboxylate + FADH2 + H+  (cytosol)
   Genes: g.24961.CDS.2340

22. putative succinylornthine synthesis (hypothetical reaction)
   Ornithine + Succinate → H2O + N2-Succinyl-L-ornithine  (cytosol)

23. L-ProlineNAD+ 5-Oxidoreductase, EC 1.5.1.2, 1.5.99.8
   NAD+ + L-proline → 1-Pyrroline-5-carboxylate + 2 H+ + NADH  (cytosol)
   Genes: g.24961.CDS.1995

24. Proline Dehydrogenase, EC 1.5.-.-, 1.5.99.8
   FAD + L-proline → 1-Pyrroline-5-carboxylate + FADH2 + H+  (cytosol)
   Genes: g.24961.CDS.2340

25. ornithine transaminase, EC 2.6.1.13
   2-Oxoglutarate + Ornithine → L-Glutamate 5-semialdehyde + L-glutamate  (cytosol)
   Genes: g.24961.CDS.102

26. N-succinyl-L-citrulline desuccinylase (spontaneous)
   H2O + N-succinyl-L-citrulline → L-citrulline + H+ + Succinate  (cytosol)

Subsystem: Arginine and proline metabolism